Organism: Melissococcus plutonius S1, genome GCF_000747585.1 (Bacilli); 1 of 15 orthologous groups of one pathway present.

- NuoI, Formate hydrogenlyase subunit 6/NADH:ubiquinone oxidoreductase 23 kD subunit (chain I) (COG1143; EC 7.1.1.2): MEPL_RS03690 (WP_048589752.1, 1186 aa)
  a ubiquinone + NADH + 5 H(+)(in) = a ubiquinol + NAD(+) + 4 H(+)(out)
Not found in this genome: NuoB (COG0377), NuoD (COG0649), NuoK (COG0713), NuoA (COG0838), NuoJ (COG0839), NuoC (COG0852), NuoH (COG1005), NuoN (COG1007), NuoM (COG1008), NuoL (COG1009), NuoG (COG1034), NuoF (COG1894), NuoE (COG1905), NDUFA12 (COG3761)

Pathway or system: NADH dehydrogenase.
